Organism: Legionella steelei. Proteins placed by automatic annotation (unreviewed entries).

Member: dTDP-4-dehydrorhamnose reductase (EC 1.1.1.133). Genes: Lste_2813 (A0A0W0ZKM5)
  dTDP-beta-L-rhamnose + NADP(+) = dTDP-4-dehydro-beta-L-rhamnose + NADPH + H(+) [RHEA:21796]

Pathway: LPS O-antigen biosynthesis (bacterial outer membrane biogenesis) in Legionella steelei.
